A KEGG organism pathway
Organism: Tenacibaculum tangerinum (Prokaryotes > Bacteria > Bacteroidota > Tenacibaculum)
Derived from the reference map by orthology, which does not show that the pathway is active here.
Only part of this genome's gene assignments is listed here.

Reaction sequence 1:
1) Phosphatidate => CDP-diacylglycerol. CTP + Phosphatidate <=> Diphosphate + CDP-diacylglycerol (R01799, EC 2.7.7.41). Catalysed by phosphatidate cytidylyltransferase: P8625_06240.
2) CDP-diacylglycerol => Phosphatidylserine. CDP-diacylglycerol + L-Serine <=> CMP + Phosphatidylserine (R01800, EC 2.7.8.8). Catalysed by CDP-diacylglycerol---serine O-phosphatidyltransferase: P8625_01385.
3) Phosphatidylserine => Phosphatidylethanolamine. Phosphatidylserine <=> Phosphatidylethanolamine + CO2 (R02055, EC 4.1.1.65). Catalysed by phosphatidylserine decarboxylase: P8625_07320.

Further reactions:
* 1,2-Diacyl-sn-glycerol => Phosphatidate. ATP + 1,2-Diacyl-sn-glycerol <=> ADP + Phosphatidate (R02240, EC 2.7.1.107). Catalysed by diacylglycerol kinase (ATP): P8625_06145.
* sn-Glycero-3-phosphocholine => sn-Glycerol 3-phosphate + Choline. sn-Glycero-3-phosphocholine + H2O <=> Choline + sn-Glycerol 3-phosphate (R01030, EC 3.1.4.46). Catalysed by glycerophosphoryl diester phosphodiesterase: glpQ (P8625_11700).
* sn-Glycerol 3-phosphate <=> Glycerone phosphate. sn-Glycerol 3-phosphate + NAD+ <=> Glycerone phosphate + NADH + H+ (R00842, EC 1.1.1.94). Catalysed by glycerol-3-phosphate dehydrogenase (NAD(P)+): P8625_10495.
* 1-Acyl-sn-glycerol 3-phosphate => Phosphatidate. Phosphatidate + CoA <=> 1-Acyl-sn-glycerol 3-phosphate + Acyl-CoA (R02241, EC 2.3.1.51). Catalysed by 1-acyl-sn-glycerol-3-phosphate acyltransferase: P8625_10675, P8625_11910.
* sn-Glycerol 3-phosphate <=> Glycerone phosphate. sn-Glycerol 3-phosphate + NADP+ <=> Glycerone phosphate + NADPH + H+ (R00844, EC 1.1.1.94). Catalysed by glycerol-3-phosphate dehydrogenase (NAD(P)+): P8625_10495.
* sn-Glycerol 3-phosphate <=> Glycerone phosphate. sn-Glycerol 3-phosphate + FAD <=> Glycerone phosphate + FADH2 (R00848, EC 1.1.5.3). Catalysed by glycerol-3-phosphate dehydrogenase: P8625_10905.
* sn-Glycerol 3-phosphate => CDP-glycerol. CTP + sn-Glycerol 3-phosphate <=> Diphosphate + CDP-glycerol (R00856, EC 2.7.7.39). Catalysed by glycerol-3-phosphate cytidylyltransferase: P8625_07555, P8625_07590.
* sn-Glycero-3-phosphoethanolamine => Ethanolamine + sn-Glycerol 3-phosphate. sn-Glycero-3-phosphoethanolamine + H2O <=> Ethanolamine + sn-Glycerol 3-phosphate (R01470, EC 3.1.4.46). Catalysed by glycerophosphoryl diester phosphodiesterase: glpQ.
* Phosphatidylglycerol => Cardiolipin. 2 Phosphatidylglycerol <=> Cardiolipin + Glycerol (R07390, EC 2.7.8.-). Catalysed by cardiolipin synthase A/B: cls (P8625_13325), cls (P8625_13750).

This pathway is Glycerophospholipid metabolism - Tenacibaculum tangerinum.
KEGG pathway ttg00564
Class: Metabolism > Lipid metabolism

Modules complete in this genome:
* Phosphatidylethanolamine (PE) biosynthesis, PA => PS => PE (M00093)
